Organism: Acetobacter lovaniensis. Proteins placed by automatic annotation (unreviewed entries).

Sub-pathway: propanoate from L-threonine
Step 1 of 4: threonine ammonia-lyase (EC 4.3.1.19); L-serine ammonia-lyase (EC 4.3.1.17). Genes: HNR55_000314 (A0A841QBW6)
  L-threonine = 2-oxobutanoate + NH4(+) [RHEA:22108]
  L-serine = pyruvate + NH4(+) [RHEA:19169]

Pathway: L-threonine degradation via propanoate pathway (amino-acid degradation) in Acetobacter lovaniensis.
